# Tryptophan metabolism - Flavobacterium psychrophilum CSF259-93
KEGG pathway fpc00380
Organism: Flavobacterium psychrophilum CSF259-93 (Prokaryotes > Bacteria > Bacteroidota > Flavobacterium)
Projected from a reference pathway through KEGG orthologs, so not all of it need apply to this organism.
Class: Metabolism > Amino acid metabolism

## Tryptophan metabolism, tryptophan => kynurenine => 2-aminomuconate (module M00038, partly present)
1) L-Tryptophan => L-Formylkynurenine. L-Tryptophan + Oxygen <=> L-Formylkynurenine (R00678, EC 1.13.11.11). Catalysed by tryptophan 2,3-dioxygenase: FPSM_00254.
2) L-Formylkynurenine => L-Kynurenine. Reaction R01959. No gene is listed for this step.
3) L-Kynurenine => 3-Hydroxy-L-kynurenine. L-Kynurenine + Oxygen + NADPH + H+ <=> 3-Hydroxy-L-kynurenine + NADP+ + H2O (R01960, EC 1.14.13.9). Catalysed by kynurenine 3-monooxygenase: FPSM_02326.
4) 3-Hydroxy-L-kynurenine => 3-Hydroxyanthranilate. 3-Hydroxy-L-kynurenine + H2O <=> 3-Hydroxyanthranilate + L-Alanine (R02668, EC 3.7.1.3). Catalysed by kynureninase: FPSM_02329.
5) 3-Hydroxyanthranilate => 2-Amino-3-carboxymuconate semialdehyde. 3-Hydroxyanthranilate + Oxygen <=> 2-Amino-3-carboxymuconate semialdehyde (R02665, EC 1.13.11.6). Catalysed by 3-hydroxyanthranilate 3,4-dioxygenase: FPSM_02352.
6) 2-Amino-3-carboxymuconate semialdehyde => 2-Aminomuconate semialdehyde. Reaction R04323. No gene is listed for this step.
7) 2-Aminomuconate semialdehyde => 2-Aminomuconate. Reaction R03889. No gene is listed for this step.

## Further reactions
* 3-Hydroxyanthranilate => Cinnavalininate. 2 3-Hydroxyanthranilate + 4 Oxygen <=> Cinnavalininate + 2 Superoxide + 2 Hydrogen peroxide + 2 H+ (R02670, EC 1.11.1.21). Catalysed by catalase-peroxidase: FPSM_01075.
* Indole-3-acetaldehyde => Indole-3-acetate. Indole-3-acetaldehyde + NAD+ + H2O <=> Indole-3-acetate + NADH + H+ (R02678, EC 1.2.1.3). Catalysed by aldehyde dehydrogenase (NAD+): FPSM_01484.
* L-Formylkynurenine => Formylanthranilate. L-Formylkynurenine + H2O <=> Formylanthranilate + L-Alanine (R03936, EC 3.7.1.3). Catalysed by kynureninase: FPSM_02329.
* L-Kynurenine => Anthranilate. L-Kynurenine + H2O <=> Anthranilate + L-Alanine (R00987, EC 3.7.1.3). Catalysed by kynureninase: FPSM_02329.
* 2-Oxoadipate => Glutaryl-CoA. 2-Oxoadipate + CoA + NAD+ <=> Glutaryl-CoA + CO2 + NADH + H+ (R01933, EC 1.2.1.-). Catalysed by dihydrolipoyl dehydrogenase: FPSM_01070, FPSM_01615; 2-oxoglutarate dehydrogenase E2 component (dihydrolipoamide succinyltransferase): FPSM_01742, FPSM_02538.
* Glutaryl-CoA => Crotonoyl-CoA. Glutaryl-CoA + Electron-transferring flavoprotein <=> Crotonoyl-CoA + Reduced electron-transferring flavoprotein + CO2 (R02488, EC 1.3.8.6). Catalysed by glutaryl-CoA dehydrogenase: FPSM_00384.
* Acetoacetyl-CoA => Acetyl-CoA. 2 Acetyl-CoA <=> CoA + Acetoacetyl-CoA (R00238, EC 2.3.1.9). Catalysed by acetyl-CoA C-acetyltransferase: FPSM_01228, FPSM_01545.
* 5-Hydroxyindoleacetaldehyde => 5-Hydroxyindoleacetate. 5-Hydroxyindoleacetaldehyde + NAD+ + H2O <=> 5-Hydroxyindoleacetate + H+ + NADH (R04903, EC 1.2.1.3). Catalysed by aldehyde dehydrogenase (NAD+): FPSM_01484.

## Compounds on the reference map, across all species
Acetyl-CoA; L-Tryptophan; Anthranilate; 2-Oxoadipate; L-Kynurenine; Indolepyruvate; Acetoacetyl-CoA; Tryptamine; Indole; Glutaryl-CoA; 3-Hydroxyanthranilate; Indole-3-acetaldehyde; 5-Hydroxy-L-tryptophan; Serotonin; Crotonoyl-CoA; Indole-3-acetate; Indole-3-ethanol; N-Acetylserotonin; 7,8-Dihydroxykynurenate; (S)-3-Hydroxybutanoyl-CoA; 7,8-Dihydro-7,8-dihydroxykynurenate; 4-(2-Aminophenyl)-2,4-dioxobutanoate; Melatonin; 4-Hydroxy-2-quinolinecarboxylic acid; 2-Aminophenol; 2-Aminophenoxazin-3-one; N-Acetylisatin; 2-Aminomuconate; N-Acetylindoxyl; Xanthurenic acid; (Indol-3-yl)acetamide; L-Formylkynurenine; 2,3-Dihydroxyindole; Indole-3-acetaldehyde oxime; 3-Indoleacetonitrile; 3-Hydroxy-L-kynurenine; (Indol-3-yl)glycolaldehyde; gamma-Oxalocrotonate; 2-Formylaminobenzaldehyde; Quinolinate; 2-Aminomuconate semialdehyde; 2-Amino-3-carboxymuconate semialdehyde; 5-Hydroxyindoleacetaldehyde; 5-Hydroxyindoleacetate; 3-Hydroxykynurenamine; 4,8-Dihydroxyquinoline; 5-Hydroxykynurenamine; 4,6-Dihydroxyquinoline; Cinnavalininate; 5-(3'-Carboxy-3'-oxopropenyl)-4,6-dihydroxypicolinate; Formyl-N-acetyl-5-methoxykynurenamine; 6-Hydroxymelatonin; 3-Methylindolepyruvate; 4-(2-Amino-3-hydroxyphenyl)-2,4-dioxobutanoate; 5-Hydroxyindolepyruvate; Formyl-5-hydroxykynurenamine; 5-Hydroxy-N-formylkynurenine; 5-Hydroxykynurenine; 4-(2-Amino-5-hydroxyphenyl)-2,4-dioxobutanoate; Formylanthranilate; 5-(2'-Formylethyl)-4,6-dihydroxypicolinate; 5-(2'-Carboxyethyl)-4,6-dihydroxypicolinate; 5-(3'-Carboxy-3'-oxopropyl)-4,6-dihydroxypicolinate; Indoxyl; 5-Methoxytryptamine; 5-Methoxyindoleacetate; 6-Hydroxykynurenate; 8-Methoxykynurenate; 3-Methoxyanthranilate; 5-Hydroxyindoleacetylglycine; 3-Methyldioxyindole; 2-Formaminobenzoylacetate; Glucobrassicin; N-Methylserotonin; N-Methyltryptamine; Skatole; Picolinic acid; Indolylmethylthiohydroximate; Indolylmethyl-desulfoglucosinolate; S-(Indolylmethylthiohydroximoyl)-L-cysteine; N-Hydroxyl-tryptamine; (R)-(Indol-3-yl)lactate; 2-Oxoindole-3-acetate

## Related pathways
* Glycolysis / Gluconeogenesis; Benzoate degradation; Phenylalanine, tyrosine and tryptophan biosynthesis; Nicotinate and nicotinamide metabolism
